# Nitrogen metabolism - Gemmata massiliana
KEGG pathway gms00910
Organism: Gemmata massiliana (Prokaryotes > Bacteria > Planctomycetota > Gemmata)
Projected from a reference pathway through KEGG orthologs, so not all of it need apply to this organism.
Class: Metabolism > Energy metabolism

The biological process of the nitrogen cycle is a complex interplay among different microorganisms catalyzing different reactions, where nitrogen is found in various oxidation states ranging from +5 in nitrate to -3 in ammonia. The core nitrogen cycle involves four reduction pathways and two oxidation pathways. Nitrogen fixation is the process of reducing atmospheric molecular nitrogen to ammonia, a biologically useful reduced form incorporated into amino acids and other vital compounds. The ability of fixing atmospheric nitrogen by the nitrogenase enzyme complex is present in restricted prokaryotes (diazotrophs). The other reduction pathways are assimilatory nitrate reduction and dissimilatory nitrate reduction both for conversion to ammonia, and denitrification. Denitrification is a respiration in which nitrate or nitrite is reduced as a terminal electron acceptor under low oxygen or anoxic conditions, producing gaseous nitrogen compounds (N2, NO and N2O) to the atmosphere. The two oxidation pathways are nitrification and anaerobic ammonium oxidation (anammox). Nitrification is the oxidation of ammonia (NH3) with oxygen into nitrite followed by the oxidation of nitrite into nitrate. The first step is performed by ammonia-oxidizing microorganisms (e.g., Nitrosomonas and Nitrosococcus) and the second step by nitrite-oxidizing microorganisms (e.g., Nitrobacter). Anammox is a biochemical process of oxidizing ammonium (NH4+) into dinitrogen gas (N2) using nitrite as an electron acceptor. It occurs in the anammoxosome, a membrane bound compartment inside the cytoplasm, of anammox bacteria (e.g., Planctomycetes).

## Assimilatory nitrate reduction, nitrate => ammonia (module M00531, complete in this genome)
(1) Nitrate <=> Nitrite. Nitrite + Acceptor + H2O <=> Nitrate + Reduced acceptor (R00798, EC 1.7.99.-). Catalysed by assimilatory nitrate reductase catalytic subunit: SOIL9_67670.
(2) Nitrite => Ammonia. Ammonia + 3 NAD+ + 2 H2O <=> Nitrite + 3 NADH + 3 H+ (R00787, EC 1.7.1.4). Catalysed by nitrite reductase [NAD(P)H] small subunit: SOIL9_67660; nitrite reductase [NAD(P)H] large subunit: SOIL9_67650, SOIL9_67680. Alternatively: Ammonia + 3 NADP+ + 2 H2O <=> Nitrite + 3 NADPH + 3 H+ (R00789, EC 1.7.1.4). Catalysed by nitrite reductase [NAD(P)H] small subunit: SOIL9_67660; nitrite reductase [NAD(P)H] large subunit: SOIL9_67650, SOIL9_67680.

## Further reactions
- Ammonia => L-Glutamine. ATP + L-Glutamate + Ammonia <=> ADP + Orthophosphate + L-Glutamine (R00253, EC 6.3.1.2). Catalysed by glutamine synthetase: SOIL9_63500, SOIL9_75110.
- L-Glutamine => L-Glutamate. 2 L-Glutamate + 2 Oxidized ferredoxin <=> L-Glutamine + 2-Oxoglutarate + 2 Reduced ferredoxin + 2 H+ (R00021, EC 1.4.7.1). Catalysed by glutamate synthase (ferredoxin): SOIL9_14000, SOIL9_28990.
- L-Glutamate <=> Ammonia. L-Glutamate + NAD+ + H2O <=> 2-Oxoglutarate + Ammonia + NADH + H+ (R00243, EC 1.4.1.3). Catalysed by glutamate dehydrogenase (NAD(P)+): SOIL9_23100.
- L-Glutamate <=> Ammonia. L-Glutamate + NADP+ + H2O <=> 2-Oxoglutarate + Ammonia + NADPH + H+ (R00248, EC 1.4.1.13, 1.4.1.3). Catalysed by glutamate dehydrogenase (NAD(P)+): SOIL9_23100; glutamate synthase (NADPH) small chain: SOIL9_28980.
- L-Glutamine => L-Glutamate. 2 L-Glutamate + NADP+ <=> L-Glutamine + 2-Oxoglutarate + NADPH + H+ (R00114, EC 1.4.1.13). Catalysed by glutamate synthase (NADPH) small chain: SOIL9_28980.
- CO2 => HCO3-. HCO3- + H+ <=> CO2 + H2O (R10092, EC 4.2.1.1). Catalysed by carbonic anhydrase: SOIL9_02390, SOIL9_14630, SOIL9_49410, SOIL9_76970; carbonic anhydrase: SOIL9_33860.
- 2-Nitropropane => Nitrite. Ethylnitronate + Oxygen + Reduced FMN <=> Acetaldehyde + Nitrite + FMN + H2O (R00025, EC 1.13.12.16). Catalysed by nitronate monooxygenase: SOIL9_11490.
- Nitrile => Ammonia. Nitrile + 2 H2O <=> Carboxylate + Ammonia (R00540, EC 3.5.5.1). Catalysed by nitrilase: SOIL9_79060.

## Other genes on the map
- SOIL9_67690: nitrate nitrite transporter integral membrane protein : Nitrate/nitrite transporter OS=Thermus oshimai JL-2 GN=Theos_1037 PE=4 SV=1: MFS_1: MFS_1 [K02575]

## Modules complete in this genome
- Assimilatory nitrate reduction, nitrate => ammonia (M00531)
